One subsystem of AGORA2 Dialister invisus DSM 15470, a genome-scale metabolic model of Dialister invisus DSM 15470, version 2.01: 18 reactions and 2 genes.

- L-alanyl-L-aspartate + H2O ⇌ L-alanine + L-aspartate in the cytosol. Hydrolysis of L-alanyl-L-aspartate (EC 3.4.11.23), encoded by g.2571.peg.1769 or g.2571.peg.1373.
- L-alanyl-L-glutamine + H2O ⇌ L-alanine + L-glutamine in the cytosol. Hydrolysis of L-alanyl-L-glutamine (EC 3.4.11.23), encoded by g.2571.peg.1769 or g.2571.peg.1373.
- L-alanyl-L-glutamate + H2O ⇌ L-alanine + L-glutamate in the cytosol. Hydrolysis of L-alanyl-L-glutamate (EC 3.4.11.23), encoded by g.2571.peg.1769 or g.2571.peg.1373.
- L-alanylglycine + H2O ⇌ L-alanine + Glycine in the cytosol. Hydrolysis of L-alanylglycine (EC 3.4.11.23), encoded by g.2571.peg.1769 or g.2571.peg.1373.
- L-alanyl-L-histidine + H2O ⇌ L-alanine + L-histidine in the cytosol. Hydrolysis of L-alanyl-L-histidine (EC 3.4.11.23), encoded by g.2571.peg.1769 or g.2571.peg.1373.
- L-alanyl-L-leucine + H2O ⇌ L-alanine + L-leucine in the cytosol. Hydrolysis of L-alanyl-L-leucine (EC 3.4.11.23), encoded by g.2571.peg.1769 or g.2571.peg.1373.
- L-alanyl-L-threonine + H2O ⇌ L-alanine + L-threonine in the cytosol. Hydrolysis of L-alanyl-L-threonine (EC 3.4.11.23), encoded by g.2571.peg.1769 or g.2571.peg.1373.
- H2O + L-methionyl-L-alanine ⇌ L-alanine + L-methionine in the cytosol. Hydrolysis of L-methionyl-L-alanine (EC 3.4.11.23), encoded by g.2571.peg.1769 or g.2571.peg.1373.
- Glycyl-L-methionine + H2O ⇌ Glycine + L-methionine in the cytosol. Hydrolysis of Glycyl-L-methionine (EC 3.4.11.23), encoded by g.2571.peg.1769 or g.2571.peg.1373.
- Glycyl-L-asparagine + H2O ⇌ L-asparagine + Glycine in the cytosol. Hydrolysis of Glycyl-L-asparagine (EC 3.4.11.23), encoded by g.2571.peg.1769 or g.2571.peg.1373.
- Glycyl-L-aspartate + H2O ⇌ L-aspartate + Glycine in the cytosol. Hydrolysis of Glycyl-L-aspartate (EC 3.4.11.23), encoded by g.2571.peg.1769 or g.2571.peg.1373.
- Glycyl-L-glutamine + H2O ⇌ L-glutamine + Glycine in the cytosol. Hydrolysis of Glycyl-L-glutamine (EC 3.4.11.23), encoded by g.2571.peg.1769 or g.2571.peg.1373.
- Glycyl-L-glutamate + H2O ⇌ L-glutamate + Glycine in the cytosol. Hydrolysis of Glycyl-L-glutamate (EC 3.4.11.23), encoded by g.2571.peg.1769 or g.2571.peg.1373.
- Glycylleucine + H2O ⇌ Glycine + L-leucine in the cytosol. Hydrolysis of Glycylleucine (EC 3.4.11.2), encoded by g.2571.peg.1769 or g.2571.peg.1373.
- Glycylphenylalanine + H2O ⇌ Glycine + L-phenylalanine in the cytosol. Hydrolysis of Glycylphenylalanine (EC 3.4.11.2), encoded by g.2571.peg.1769 or g.2571.peg.1373.
- Glycylproline + H2O ⇌ Glycine + L-proline in the cytosol. Hydrolysis of Prolylglycine (EC 3.4.13.18), encoded by g.2571.peg.1769 or g.2571.peg.1373.
- Glycyl-L-tyrosine + H2O ⇌ Glycine + L-tyrosine in the cytosol. Hydrolysis of Glycyl-L-tyrosine (EC 3.4.11.23), encoded by g.2571.peg.1769 or g.2571.peg.1373.
- Gly-Cys + H2O → L-cysteine + Glycine in the cytosol. Gly-Cys aminopeptidase, encoded by g.2571.peg.1769 or g.2571.peg.1373.

Genes: g.2571.peg.1769, g.2571.peg.1373

Subsystem: Peptide metabolism